Aminoacyl-tRNA biosynthesis - Lonsdalea britannica
KEGG pathway lbq00970
Organism: Lonsdalea britannica (Prokaryotes > Bacteria > Enterobacteria > Lonsdalea)
Derived from the reference map by orthology, which does not show that the pathway is active here.
Class: Genetic Information Processing > Translation

## Reactions
- L-Tyrosine => L-Tyrosyl-tRNA(Tyr). ATP + L-Tyrosine + tRNA(Tyr) <=> AMP + Diphosphate + L-Tyrosyl-tRNA(Tyr) (R02918, EC 6.1.1.1). Catalysed by tyrosyl-tRNA synthetase: CKQ53_12775.
- L-Alanine => L-Alanyl-tRNA. ATP + L-Alanine + tRNA(Ala) <=> AMP + Diphosphate + L-Alanyl-tRNA (R03038, EC 6.1.1.7). Catalysed by alanyl-tRNA synthetase: CKQ53_01135.
- L-Arginine => L-Arginyl-tRNA(Arg). ATP + L-Arginine + tRNA(Arg) <=> AMP + Diphosphate + L-Arginyl-tRNA(Arg) (R03646, EC 6.1.1.19). Catalysed by arginyl-tRNA synthetase: CKQ53_14940.
- L-Asparagine => L-Asparaginyl-tRNA(Asn). ATP + L-Asparagine + tRNA(Asn) <=> AMP + Diphosphate + L-Asparaginyl-tRNA(Asn) (R03648, EC 6.1.1.22). Catalysed by asparaginyl-tRNA synthetase: CKQ53_12380.
- L-Asparaginyl-tRNA(Asn) => L-Aspartyl-tRNA(Asn). L-Asparaginyl-tRNA(Asn) + L-Glutamate + Orthophosphate + ADP <=> L-Aspartyl-tRNA(Asn) + L-Glutamine + ATP + H2O (R04212, EC 6.3.5.6). Catalysed by aspartyl-tRNA(Asn)/glutamyl-tRNA(Gln) amidotransferase subunit A: CKQ53_08135.
- L-Cysteine => L-Cysteinyl-tRNA(Cys). ATP + L-Cysteine + tRNA(Cys) <=> AMP + Diphosphate + L-Cysteinyl-tRNA(Cys) (R03650, EC 6.1.1.16). Catalysed by cysteinyl-tRNA synthetase: cysS (CKQ53_17355).
- L-Glutamine => Glutaminyl-tRNA. ATP + L-Glutamine + tRNA(Gln) <=> AMP + Diphosphate + Glutaminyl-tRNA (R03652, EC 6.1.1.18). Catalysed by glutaminyl-tRNA synthetase: CKQ53_10440.
- Glutaminyl-tRNA => L-Glutamyl-tRNA(Gln). Glutaminyl-tRNA + L-Glutamate + Orthophosphate + ADP <=> L-Glutamyl-tRNA(Gln) + L-Glutamine + ATP + H2O (R03905, EC 6.3.5.7). Catalysed by aspartyl-tRNA(Asn)/glutamyl-tRNA(Gln) amidotransferase subunit A: CKQ53_08135.
- Glycine => Glycyl-tRNA(Gly). ATP + Glycine + tRNA(Gly) <=> AMP + Diphosphate + Glycyl-tRNA(Gly) (R03654, EC 6.1.1.14). Catalysed by glycyl-tRNA synthetase alpha chain: glyQ (CKQ53_05570); glycyl-tRNA synthetase beta chain: CKQ53_05575.
- L-Histidine => L-Histidyl-tRNA(His). ATP + L-Histidine + tRNA(His) <=> AMP + Diphosphate + L-Histidyl-tRNA(His) (R03655, EC 6.1.1.21). Catalysed by histidyl-tRNA synthetase: CKQ53_17715.
- L-Isoleucine => L-Isoleucyl-tRNA(Ile). ATP + L-Isoleucine + tRNA(Ile) <=> AMP + Diphosphate + L-Isoleucyl-tRNA(Ile) (R03656, EC 6.1.1.5). Catalysed by isoleucyl-tRNA synthetase: CKQ53_02710.
- L-Leucine => L-Leucyl-tRNA. ATP + L-Leucine + tRNA(Leu) <=> AMP + Diphosphate + L-Leucyl-tRNA (R03657, EC 6.1.1.4). Catalysed by leucyl-tRNA synthetase: leuS (CKQ53_10310).
- L-Lysine => L-Lysyl-tRNA. ATP + L-Lysine + tRNA(Lys) <=> AMP + Diphosphate + L-Lysyl-tRNA (R03658, EC 6.1.1.6). Catalysed by lysyl-tRNA synthetase, class II: lysS (CKQ53_08210).
- L-Methionine => L-Methionyl-tRNA. ATP + L-Methionine + tRNA(Met) <=> AMP + Diphosphate + L-Methionyl-tRNA (R03659, EC 6.1.1.10). Catalysed by methionyl-tRNA synthetase: CKQ53_00770, metG (CKQ53_10735).
- L-Methionyl-tRNA + 10-Formyltetrahydrofolate <=> Tetrahydrofolate + N-Formylmethionyl-tRNA (R03940, EC 2.1.2.9). Catalysed by methionyl-tRNA formyltransferase: CKQ53_03370.
- L-Phenylalanine => L-Phenylalanyl-tRNA(Phe). ATP + L-Phenylalanine + tRNA(Phe) <=> AMP + Diphosphate + L-Phenylalanyl-tRNA(Phe) (R03660, EC 6.1.1.20). Catalysed by phenylalanyl-tRNA synthetase alpha chain: CKQ53_14590; phenylalanyl-tRNA synthetase beta chain: CKQ53_14585.
- L-Proline => L-Prolyl-tRNA(Pro). ATP + L-Proline + tRNA(Pro) <=> AMP + Diphosphate + L-Prolyl-tRNA(Pro) (R03661, EC 6.1.1.15). Catalysed by prolyl-tRNA synthetase: proS (CKQ53_01720).
- L-Serine => L-Seryl-tRNA(Ser). ATP + L-Serine + tRNA(Ser) <=> AMP + Diphosphate + L-Seryl-tRNA(Ser) (R03662, EC 6.1.1.11). Catalysed by seryl-tRNA synthetase: CKQ53_15290.
- L-Threonine => L-Threonyl-tRNA(Thr). ATP + L-Threonine + tRNA(Thr) <=> AMP + Diphosphate + L-Threonyl-tRNA(Thr) (R03663, EC 6.1.1.3). Catalysed by threonyl-tRNA synthetase: CKQ53_14610.
- L-Tryptophan => L-Tryptophanyl-tRNA(Trp). ATP + L-Tryptophan + tRNA(Trp) <=> AMP + Diphosphate + L-Tryptophanyl-tRNA(Trp) (R03664, EC 6.1.1.2). Catalysed by tryptophanyl-tRNA synthetase: trpS (CKQ53_03685).
- L-Valine => L-Valyl-tRNA(Val). ATP + L-Valine + tRNA(Val) <=> AMP + Diphosphate + L-Valyl-tRNA(Val) (R03665, EC 6.1.1.9). Catalysed by valyl-tRNA synthetase: CKQ53_07000.
- L-Aspartate => L-Aspartyl-tRNA(Asp). tRNA(Asp) + L-Aspartate + ATP <=> L-Aspartyl-tRNA(Asp) + Diphosphate + AMP (R05577, EC 6.1.1.12). Catalysed by aspartyl-tRNA synthetase: CKQ53_14900.
- L-Glutamate => L-Glutamyl-tRNA(Glu). tRNA(Glu) + L-Glutamate + ATP <=> L-Glutamyl-tRNA(Glu) + Diphosphate + AMP (R05578, EC 6.1.1.17). Catalysed by glutamyl-tRNA synthetase: gltX (CKQ53_00190), gltX (CKQ53_18015).
- L-Serine => L-Seryl-tRNA(Sec). ATP + L-Serine + tRNA(Sec) <=> AMP + Diphosphate + L-Seryl-tRNA(Sec) (R08218, EC 6.1.1.11). Catalysed by seryl-tRNA synthetase: CKQ53_15290.

## Other genes on the map
- CKQ53_00180: tRNA-Ala [K14218]
- CKQ53_00185: tRNA-Ala [K14218]
- CKQ53_01675: tRNA-Ala [K14218]
- CKQ53_03315: tRNA-Ala [K14218]
- CKQ53_06310: tRNA-Ala [K14218]
- CKQ53_18005: tRNA-Ala [K14218]
- CKQ53_18010: tRNA-Ala [K14218]
- CKQ53_01105: tRNA-Arg [K14219]
- CKQ53_01110: tRNA-Arg [K14219]
- CKQ53_01115: tRNA-Arg [K14219]
- CKQ53_04140: tRNA-Arg [K14219]
- CKQ53_17005: tRNA-Arg [K14219]
- CKQ53_17240: tRNA-Arg [K14219]
- CKQ53_11440: tRNA-Asn [K14220]
- CKQ53_11780: tRNA-Asn [K14220]
- CKQ53_16285: tRNA-Asn [K14220]
- CKQ53_00830: tRNA-Asp [K14221]
- CKQ53_00910: tRNA-Asp [K14221]
- CKQ53_04300: tRNA-Asp [K14221]
- CKQ53_16220: tRNA-Cys [K14222]
- CKQ53_10380: tRNA-Gln [K14223]
- CKQ53_10390: tRNA-Gln [K14223]
- CKQ53_10395: tRNA-Gln [K14223]
- CKQ53_00925: tRNA-Glu [K14224]
- CKQ53_04315: tRNA-Glu [K14224]
- CKQ53_04985: tRNA-Glu [K14224]
- CKQ53_06110: tRNA-Glu [K14224]
- CKQ53_03065: tRNA-Gly [K14225]
- CKQ53_03215: tRNA-Gly [K14225]
- CKQ53_06155: tRNA-Gly [K14225]
- CKQ53_08220: tRNA-Gly [K14225]
- CKQ53_16245: tRNA-Gly [K14225]
- CKQ53_04135: tRNA-His [K14226]
- CKQ53_01680: tRNA-Ile [K14227]
- CKQ53_03320: tRNA-Ile [K14227]
- CKQ53_06305: tRNA-Ile [K14227]
- CKQ53_04130: tRNA-Leu [K14228]
- CKQ53_07030: tRNA-Leu [K14228]
- CKQ53_07915: tRNA-Leu [K14228]
- CKQ53_08070: tRNA-Leu [K14228]
- CKQ53_08075: tRNA-Leu [K14228]
- CKQ53_08080: tRNA-Leu [K14228]
- CKQ53_10400: tRNA-Leu [K14228]
- CKQ53_16215: tRNA-Leu [K14228]
- CKQ53_00210: tRNA-Lys [K14229]
- CKQ53_10635: tRNA-Lys [K14229]
- CKQ53_10640: tRNA-Lys [K14229]
- CKQ53_10645: tRNA-Lys [K14229]
- CKQ53_16270: tRNA-Lys [K14229]
- CKQ53_18035: tRNA-Lys [K14229]
- CKQ53_07790: tRNA-Met [K14230]
- CKQ53_07920: tRNA-Met [K14230]
- CKQ53_09075: tRNA-Met [K14230]
- CKQ53_09080: tRNA-Met [K14230]
- CKQ53_09085: tRNA-Met [K14230]
- CKQ53_10385: tRNA-Met [K14230]
- CKQ53_10405: tRNA-Met [K14230]
- CKQ53_07590: tRNA-Phe [K14231]
- CKQ53_08895: tRNA-Phe [K14231]
- CKQ53_04125: tRNA-Pro [K14232]
- CKQ53_04830: tRNA-Pro [K14232]
- CKQ53_15715: tRNA-Pro [K14232]
- CKQ53_01120: tRNA-Ser [K14233]
- CKQ53_11770: tRNA-Ser [K14233]
- CKQ53_12085: tRNA-Ser [K14233]
- CKQ53_14985: tRNA-Ser [K14233]
- CKQ53_17430: tRNA-Ser [K14233]
- CKQ53_01385: tRNA-Thr [K14234]
- CKQ53_01660: tRNA-Thr [K14234]
- CKQ53_06145: tRNA-Thr [K14234]
- CKQ53_06160: tRNA-Thr [K14234]
- CKQ53_04295: tRNA-Trp [K14235]
- CKQ53_06150: tRNA-Tyr [K14236]
- CKQ53_14255: tRNA-Tyr [K14236]
- CKQ53_00195: tRNA-Val [K14237]
- CKQ53_00200: tRNA-Val [K14237]
- CKQ53_00205: tRNA-Val [K14237]
- CKQ53_12570: tRNA-Val [K14237]
- CKQ53_12695: tRNA-Val [K14237]
- CKQ53_18020: tRNA-Val [K14237]
- CKQ53_18025: tRNA-Val [K14237]
- CKQ53_18030: tRNA-Val [K14237]
